# Terpenoid backbone biosynthesis - Actinomadura welshii
KEGG pathway aws00900
Organism: Actinomadura welshii (Prokaryotes > Bacteria > Actinomycetota > Actinomadura)
Derived from the reference map by orthology, which does not show that the pathway is active here.
Class: Metabolism > Metabolism of terpenoids and polyketides

C5 isoprenoid biosynthesis, non-mevalonate pathway (module M00096, complete in this genome)
1. D-Glyceraldehyde 3-phosphate + Pyruvate <=> 1-Deoxy-D-xylulose 5-phosphate. Pyruvate + D-Glyceraldehyde 3-phosphate <=> 1-Deoxy-D-xylulose 5-phosphate + CO2 (R05636, EC 2.2.1.7). Catalysed by 1-deoxy-D-xylulose-5-phosphate synthase: dxs (ACN3XK_20220), dxs (ACN3XK_22485), ACN3XK_26300, ACN3XK_26325.
2. 1-Deoxy-D-xylulose 5-phosphate => 2-C-Methyl-D-erythritol 4-phosphate. 2-C-Methyl-D-erythritol 4-phosphate + NADP+ <=> 1-Deoxy-D-xylulose 5-phosphate + NADPH + H+ (R05688, EC 1.1.1.267). Catalysed by 1-deoxy-D-xylulose-5-phosphate reductoisomerase: dxr (ACN3XK_42760), dxr (ACN3XK_44365).
3. 2-C-Methyl-D-erythritol 4-phosphate => 4-(Cytidine 5'-diphospho)-2-C-methyl-D-erythritol. 2-C-Methyl-D-erythritol 4-phosphate + CTP <=> 4-(Cytidine 5'-diphospho)-2-C-methyl-D-erythritol + Diphosphate (R05633, EC 2.7.7.60). Catalysed by 2-C-methyl-D-erythritol 4-phosphate cytidylyltransferase: ispD (ACN3XK_54265), ispD (ACN3XK_55645).
4. 4-(Cytidine 5'-diphospho)-2-C-methyl-D-erythritol => 2-Phospho-4-(cytidine 5'-diphospho)-2-C-methyl-D-erythritol. 4-(Cytidine 5'-diphospho)-2-C-methyl-D-erythritol + ATP <=> 2-Phospho-4-(cytidine 5'-diphospho)-2-C-methyl-D-erythritol + ADP (R05634, EC 2.7.1.148). Catalysed by 4-diphosphocytidyl-2-C-methyl-D-erythritol kinase: ACN3XK_11125, ACN3XK_11490.
5. 2-Phospho-4-(cytidine 5'-diphospho)-2-C-methyl-D-erythritol => 2-C-Methyl-D-erythritol 2,4-cyclodiphosphate. 2-Phospho-4-(cytidine 5'-diphospho)-2-C-methyl-D-erythritol <=> 2-C-Methyl-D-erythritol 2,4-cyclodiphosphate + CMP (R05637, EC 4.6.1.12). Catalysed by 2-C-methyl-D-erythritol 2,4-cyclodiphosphate synthase: ispF (ACN3XK_08755), ispF (ACN3XK_09170).
6. 2-C-Methyl-D-erythritol 2,4-cyclodiphosphate => 1-Hydroxy-2-methyl-2-butenyl 4-diphosphate. 2-C-Methyl-D-erythritol 2,4-cyclodiphosphate + 2 Reduced ferredoxin <=> 1-Hydroxy-2-methyl-2-butenyl 4-diphosphate + H2O + 2 Oxidized ferredoxin (R08689, EC 1.17.7.1). Catalysed by (E)-4-hydroxy-3-methylbut-2-enyl-diphosphate synthase: ispG (ACN3XK_26305), ispG (ACN3XK_26330), ispG (ACN3XK_42750), ispG (ACN3XK_44355). Alternatively: 1-Hydroxy-2-methyl-2-butenyl 4-diphosphate + H2O + Oxidized flavodoxin <=> 2-C-Methyl-D-erythritol 2,4-cyclodiphosphate + Reduced flavodoxin (R10859, EC 1.17.7.3). Catalysed by (E)-4-hydroxy-3-methylbut-2-enyl-diphosphate synthase: ispG.
7. 1-Hydroxy-2-methyl-2-butenyl 4-diphosphate => Isopentenyl diphosphate. 1-Hydroxy-2-methyl-2-butenyl 4-diphosphate + 2 Reduced ferredoxin + 2 H+ <=> Isopentenyl diphosphate + 2 Oxidized ferredoxin + H2O (R05884, EC 1.17.7.4). Catalysed by 4-hydroxy-3-methylbut-2-en-1-yl diphosphate reductase: ACN3XK_12005, ACN3XK_13070, ACN3XK_26295, ACN3XK_26320.
8. Isopentenyl diphosphate <=> Dimethylallyl diphosphate (R01123, EC 5.3.3.2). Catalysed by isopentenyl-diphosphate Delta-isomerase: idi (ACN3XK_20215), idi (ACN3XK_22480).

C10-C20 isoprenoid biosynthesis, bacteria (module M00364, complete in this genome)
1. Dimethylallyl diphosphate + Isopentenyl diphosphate => Geranyl diphosphate. Dimethylallyl diphosphate + Isopentenyl diphosphate <=> Diphosphate + Geranyl diphosphate (R01658, EC 2.5.1.1). Catalysed by geranylgeranyl diphosphate synthase, type I: ACN3XK_20085, ACN3XK_22325, ACN3XK_39090, ACN3XK_40860, ACN3XK_50015, ACN3XK_50715, ACN3XK_52555, ACN3XK_67930.
2. Geranyl diphosphate + Isopentenyl diphosphate => trans,trans-Farnesyl diphosphate. Geranyl diphosphate + Isopentenyl diphosphate <=> Diphosphate + trans,trans-Farnesyl diphosphate (R02003, EC 2.5.1.10). Catalysed by geranylgeranyl diphosphate synthase, type I: ACN3XK_20085, ACN3XK_22325, ACN3XK_39090, ACN3XK_40860, ACN3XK_50015, ACN3XK_50715, ACN3XK_52555, ACN3XK_67930.
3. trans,trans-Farnesyl diphosphate + Isopentenyl diphosphate => Geranylgeranyl diphosphate. trans,trans-Farnesyl diphosphate + Isopentenyl diphosphate <=> Diphosphate + Geranylgeranyl diphosphate (R02061, EC 2.5.1.29). Catalysed by geranylgeranyl diphosphate synthase, type I: ACN3XK_20085, ACN3XK_22325, ACN3XK_39090, ACN3XK_40860, ACN3XK_50015, ACN3XK_50715, ACN3XK_52555, ACN3XK_67930.

Further reactions
Acetyl-CoA <=> Acetoacetyl-CoA. 2 Acetyl-CoA <=> CoA + Acetoacetyl-CoA (R00238, EC 2.3.1.9). Catalysed by acetyl-CoA C-acetyltransferase: ACN3XK_02380, ACN3XK_10790, ACN3XK_11175, ACN3XK_11765, ACN3XK_12820, ACN3XK_51335, ACN3XK_52250, ACN3XK_68180, ACN3XK_69165, ACN3XK_70910, ACN3XK_71160.
Geranyl diphosphate + Isopentenyl diphosphate => 2-cis,6-trans-Farnesyl diphosphate. Geranyl diphosphate + Isopentenyl diphosphate <=> 2-cis,6-trans-Farnesyl diphosphate + Diphosphate (R08528, EC 2.5.1.68). Catalysed by short-chain Z-isoprenyl diphosphate synthase: ACN3XK_11910, ACN3XK_12975, ACN3XK_26355, ACN3XK_26360.
2-cis,6-trans-Farnesyl diphosphate => trans,polycis-Polyprenyl diphosphate. 2-cis,6-trans-Farnesyl diphosphate + n Isopentenyl diphosphate <=> n Diphosphate + trans,polycis-Polyprenyl diphosphate (R09731, EC 2.5.1.88). Catalysed by trans,polycis-polyprenyl diphosphate synthase: ACN3XK_41860.
1-Hydroxy-2-methyl-2-butenyl 4-diphosphate => Dimethylallyl diphosphate. Dimethylallyl diphosphate + 2 Oxidized ferredoxin + H2O <=> 1-Hydroxy-2-methyl-2-butenyl 4-diphosphate + 2 Reduced ferredoxin + 2 H+ (R08210, EC 1.17.7.4). Catalysed by 4-hydroxy-3-methylbut-2-en-1-yl diphosphate reductase: ACN3XK_12005, ACN3XK_13070, ACN3XK_26295, ACN3XK_26320.

Modules complete in this genome
C10-C20 isoprenoid biosynthesis, bacteria (M00364)
C10-C20 isoprenoid biosynthesis, archaea (M00365)
C5 isoprenoid biosynthesis, non-mevalonate pathway (M00096)
